EMBL GEMs Desulfovibrio gigas DSM 1382 ATCC 19364: Glycerophospholipid metabolism
Organism: Desulfovibrio gigas DSM 1382 ATCC 19364
124 reactions and 15 genes.
The model file names no subsystems; reactions are grouped by the subsystem or pathway that their identifiers have in BiGG, VMH, KEGG or MetaCyc, so a group may be only a fragment of its pathway.

reaction | equation | compartment | EC | gene rule | PMID
Acyl-(acyl carrier protein):phosphate acyltransferase (C12:0) | Dodecanoyl-ACP (n-C12:0ACP) + H+ + Phosphate => Acyl carrier protein + Dodecanoly-phosphate (n-C12:0) | cytosol | - | WP_034607688.1 | -
Acyl-phosphate:glycerol-3-phosphate acyltransferase (C12:0) | Dodecanoly-phosphate (n-C12:0) + Glycerol 3-phosphate => 1-dodecanoyl-sn-glycerol 3-phosphate + H+ + Phosphate | cytosol | - | WP_027193217.1 | -
1-tetradecanoyl-sn-glycerol 3-phosphate O-acyltransferase (n-C12:0) | 1-dodecanoyl-sn-glycerol 3-phosphate + Dodecanoyl-ACP (n-C12:0ACP) => Acyl carrier protein + 1,2-didodecanoyl-sn-glycerol 3-phosphate | cytosol | 2.3.1.51 | WP_081696961.1 | -
CDP-diacylglycerol synthetase (n-C12:0) | CTP + H+ + 1,2-didodecanoyl-sn-glycerol 3-phosphate => CDP-1,2-didodecanoylglycerol + Diphosphate | cytosol | 2.7.7.41 | WP_021762213.1 or WP_081696884.1 | -
Phosphatidylglycerol synthase (n-C12:0) | CDP-1,2-didodecanoylglycerol + Glycerol 3-phosphate => CMP + H+ + Phosphatidylglycerophosphate (didodecanoyl, n-C12:0) | cytosol | 2.7.8.5 | WP_027193107.1 | -
Phosphatidylglycerol phosphate phosphatase (n-C14:0) | H2O + Phosphatidylglycerophosphate (didodecanoyl, n-C12:0) => Phosphatidylglycerol (didodecanoyl, n-C12:0) + Phosphate | cytosol | 3.1.3.27 | WP_051286381.1 | -
Phosphatidylserine syntase (n-C12:0) | CDP-1,2-didodecanoylglycerol + L-Serine => CMP + H+ + Phosphatidylserine (didodecanoyl, n-C12:0) | cytosol | 2.7.8.8 | WP_051286663.1 | -
Phosphatidylserine decarboxylase (n-C12:0) | H+ + Phosphatidylserine (didodecanoyl, n-C12:0) => CO2 + Phosphatidylethanolamine (didodecanoyl, n-C12:0) | cytosol | 4.1.1.65 | WP_021761986.1 | -
Acylphosphatase (C12:0) | Dodecanoly-phosphate (n-C12:0) + H2O => Dodecanoate (n-C12:0) + 2 H+ + Phosphate | cytosol | - | WP_021760552.1 | -
Acyl-(acyl carrier protein):phosphate acyltransferase (C14:0) | H+ + Myristoyl-ACP (n-C14:0ACP) + Phosphate => Acyl carrier protein + Tetradecanoyl-phosphate (n-C14:0) | cytosol | - | WP_034607688.1 | -
Acyl-phosphate:glycerol-3-phosphate acyltransferase (C14:0) | Glycerol 3-phosphate + Tetradecanoyl-phosphate (n-C14:0) => 1-tetradecanoyl-sn-glycerol 3-phosphate + H+ + Phosphate | cytosol | - | WP_027193217.1 | -
1-tetradecanoyl-sn-glycerol 3-phosphate O-acyltransferase (n-C14:0) | 1-tetradecanoyl-sn-glycerol 3-phosphate + Myristoyl-ACP (n-C14:0ACP) => Acyl carrier protein + 1,2-ditetradecanoyl-sn-glycerol 3-phosphate | cytosol | 2.3.1.51 | WP_081696961.1 | -
CDP-diacylglycerol synthetase (n-C14:0) | CTP + H+ + 1,2-ditetradecanoyl-sn-glycerol 3-phosphate => CDP-1,2-ditetradecanoylglycerol + Diphosphate | cytosol | 2.7.7.41 | WP_021762213.1 or WP_081696884.1 | -
Phosphatidylglycerol synthase (n-C14:0) | CDP-1,2-ditetradecanoylglycerol + Glycerol 3-phosphate => CMP + H+ + Phosphatidylglycerophosphate (ditetradecanoyl, n-C14:0) | cytosol | - | WP_027193107.1 | -
Phosphatidylserine syntase (n-C14:0) | CDP-1,2-ditetradecanoylglycerol + L-Serine => CMP + H+ + Phosphatidylserine (ditetradecanoyl, n-C14:0) | cytosol | - | WP_051286663.1 | -
Phosphatidylserine decarboxylase (n-C14:0) | H+ + Phosphatidylserine (ditetradecanoyl, n-C14:0) => CO2 + Phosphatidylethanolamine (ditetradecanoyl, n-C14:0) | cytosol | - | WP_021761986.1 | -
Acylphosphatase (C14:0) | H2O + Tetradecanoyl-phosphate (n-C14:0) => 2 H+ + Phosphate + Tetradecanoate (n-C14:0) | cytosol | - | WP_021760552.1 | -
2-acyl-glycerophospho-glycerol acyltransferase (n-C14:0) | 2-Acyl-sn-glycero-3-phosphoglycerol (n-C14:0) + ATP + Tetradecanoate (n-C14:0) => AMP + Phosphatidylglycerol (ditetradecanoyl, n-C14:0) + Diphosphate | cytosol | - | WP_021761208.1 | -
Acyl-(acyl carrier protein):phosphate acyltransferase (C14:1) | H+ + Phosphate + Cis-tetradec-7-enoyl-[acyl-carrier protein] (n-C14:1) => Acyl carrier protein + Tetradecanoyl-phosphate (n-C14:1) | cytosol | - | WP_034607688.1 | -
Acyl-phosphate:glycerol-3-phosphate acyltransferase (C14:1) | Glycerol 3-phosphate + Tetradecanoyl-phosphate (n-C14:1) => 1-tetradec-7-enoyl-sn-glycerol 3-phosphate + H+ + Phosphate | cytosol | - | WP_027193217.1 | -
1-tetradec-7-enoyl-sn-glycerol 3-phosphate O-acyltransferase (n-C14:1) | 1-tetradec-7-enoyl-sn-glycerol 3-phosphate + Cis-tetradec-7-enoyl-[acyl-carrier protein] (n-C14:1) => Acyl carrier protein + 1,2-ditetradec-7-enoyl-sn-glycerol 3-phosphate | cytosol | 2.3.1.51 | WP_081696961.1 | -
CDP-diacylglycerol synthetase (n-C14:1) | CTP + H+ + 1,2-ditetradec-7-enoyl-sn-glycerol 3-phosphate => CDP-1,2-ditetradec-7-enoylglycerol + Diphosphate | cytosol | 2.7.7.41 | WP_021762213.1 | -
Phosphatidylglycerol synthase (n-C14:1) | CDP-1,2-ditetradec-7-enoylglycerol + Glycerol 3-phosphate => CMP + H+ + Phosphatidylglycerophosphate (ditetradec-7-enoyl, n-C14:1) | cytosol | - | WP_027193107.1 | -
Phosphatidylserine syntase (n-C14:1) | CDP-1,2-ditetradec-7-enoylglycerol + L-Serine => CMP + H+ + Phosphatidylserine (ditetradec-7-enoyl, n-C14:1) | cytosol | - | WP_051286663.1 | -
Phosphatidylserine decarboxylase (n-C14:1) | H+ + Phosphatidylserine (ditetradec-7-enoyl, n-C14:1) => CO2 + Phosphatidylethanolamine (ditetradec-7-enoyl, n-C14:1) | cytosol | - | WP_021761986.1 | -
Acylphosphatase (C14:1) | H2O + Tetradecanoyl-phosphate (n-C14:1) => 2 H+ + Phosphate + Tetradecenoate (n-C14:1) | cytosol | - | WP_021760552.1 | -
2-acyl-glycerophospho-glycerol acyltransferase (n-C14:1) | 2-Acyl-sn-glycero-3-phosphoglycerol (n-C14:1) + ATP + Tetradecenoate (n-C14:1) => AMP + Phosphatidylglycerol (ditetradec-7-enoyl, n-C14:1) + Diphosphate | cytosol | - | WP_021761208.1 | -
Acyl-(acyl carrier protein):phosphate acyltransferase (C16:0) | H+ + Palmitoyl-ACP (n-C16:0ACP) + Phosphate => Acyl carrier protein + Hexadecanoyl-phosphate (n-C16:0) | cytosol | - | WP_034607688.1 | -
Acyl-phosphate:glycerol-3-phosphate acyltransferase (C16:0) | Glycerol 3-phosphate + Hexadecanoyl-phosphate (n-C16:0) => 1-hexadecanoyl-sn-glycerol 3-phosphate + H+ + Phosphate | cytosol | - | WP_027193217.1 | -
1-hexadecanoyl-sn-glycerol 3-phosphate O-acyltransferase (n-C16:0) | 1-hexadecanoyl-sn-glycerol 3-phosphate + Palmitoyl-ACP (n-C16:0ACP) => Acyl carrier protein + 1,2-dihexadecanoyl-sn-glycerol 3-phosphate | cytosol | 2.3.1.51 | WP_081696961.1 | -
CDP-diacylglycerol synthetase (n-C16:0) | CTP + H+ + 1,2-dihexadecanoyl-sn-glycerol 3-phosphate => CDP-1,2-dihexadecanoylglycerol + Diphosphate | cytosol | 2.7.7.41 | WP_021762213.1 or WP_081696884.1 | -
Phosphatidylglycerol synthase (n-C16:0) | CDP-1,2-dihexadecanoylglycerol + Glycerol 3-phosphate => CMP + H+ + Phosphatidylglycerophosphate (dihexadecanoyl, n-C16:0) | cytosol | 2.7.8.5 | WP_027193107.1 | -
Phosphatidylglycerol phosphate phosphatase (n-C16:0) | H2O + Phosphatidylglycerophosphate (dihexadecanoyl, n-C16:0) => Phosphatidylglycerol (dihexadecanoyl, n-C16:0) + Phosphate | cytosol | 3.1.3.27 | WP_051286381.1 | -
Phosphatidylserine syntase (n-C16:0) | CDP-1,2-dihexadecanoylglycerol + L-Serine => CMP + H+ + Phosphatidylserine (dihexadecanoyl, n-C16:0) | cytosol | 2.7.8.8 | WP_051286663.1 | -
Phosphatidylserine decarboxylase (n-C16:0) | H+ + Phosphatidylserine (dihexadecanoyl, n-C16:0) => CO2 + Phosphatidylethanolamine (dihexadecanoyl, n-C16:0) | cytosol | 4.1.1.65 | WP_021761986.1 | -
Acylphosphatase (C16:0) | H2O + Hexadecanoyl-phosphate (n-C16:0) => 2 H+ + Hexadecanoate (n-C16:0) + Phosphate | cytosol | - | WP_021760552.1 | -
2-acyl-glycerophospho-ethanolamine acyltransferase (n-C16:0) | 2-Acyl-sn-glycero-3-phosphoethanolamine (n-C16:0) + ATP + Hexadecanoate (n-C16:0) => AMP + Phosphatidylethanolamine (dihexadecanoyl, n-C16:0) + Diphosphate | cytosol | 2.3.1.40 | WP_021761208.1 | -
Acyl-(acyl carrier protein):phosphate acyltransferase (C16:1) | H+ + Cis-hexadec-9-enoyl-[acyl-carrier protein] (n-C16:1) + Phosphate => Acyl carrier protein + Hexadecanoyl-phosphate (n-C16:1) | cytosol | - | WP_034607688.1 | -
Acyl-phosphate:glycerol-3-phosphate acyltransferase (C16:1) | Glycerol 3-phosphate + Hexadecanoyl-phosphate (n-C16:1) => 1-hexadec-9-enoyl-sn-glycerol 3-phosphate + H+ + Phosphate | cytosol | - | WP_027193217.1 | -
1-hexadec-7-enoyl-sn-glycerol 3-phosphate O-acyltransferase (n-C16:1) | 1-hexadec-9-enoyl-sn-glycerol 3-phosphate + Cis-hexadec-9-enoyl-[acyl-carrier protein] (n-C16:1) => Acyl carrier protein + 1,2-dihexadec-9-enoyl-sn-glycerol 3-phosphate | cytosol | 2.3.1.51 | WP_081696961.1 | -
CDP-diacylglycerol synthetase (n-C16:1) | CTP + H+ + 1,2-dihexadec-9-enoyl-sn-glycerol 3-phosphate => CDP-1,2-dihexadec-9-enoylglycerol + Diphosphate | cytosol | 2.7.7.41 | WP_021762213.1 or WP_081696884.1 | -
Phosphatidylglycerol synthase (n-C16:1) | CDP-1,2-dihexadec-9-enoylglycerol + Glycerol 3-phosphate => CMP + H+ + Phosphatidylglycerophosphate (dihexadec-9-enoyl, n-C16:1) | cytosol | 2.7.8.5 | WP_027193107.1 | -
Phosphatidylglycerol phosphate phosphatase (n-C16:1) | H2O + Phosphatidylglycerophosphate (dihexadec-9-enoyl, n-C16:1) => Phosphatidylglycerol (dihexadec-9-enoyl, n-C16:1) + Phosphate | cytosol | 3.1.3.27 | WP_051286381.1 | -
Phosphatidylserine syntase (n-C16:1) | CDP-1,2-dihexadec-9-enoylglycerol + L-Serine => CMP + H+ + Phosphatidylserine (dihexadec-9-enoyl, n-C16:1) | cytosol | 2.7.8.8 | WP_051286663.1 | -
Phosphatidylserine decarboxylase (n-C16:1) | H+ + Phosphatidylserine (dihexadec-9-enoyl, n-C16:1) => CO2 + Phosphatidylethanolamine (dihexadec-9enoyl, n-C16:1) | cytosol | 4.1.1.65 | WP_021761986.1 | -
Acylphosphatase (C16:1) | H2O + Hexadecanoyl-phosphate (n-C16:1) => 2 H+ + Hexadecenoate (n-C16:1) + Phosphate | cytosol | - | WP_021760552.1 | -
Acyl-(acyl carrier protein):phosphate acyltransferase (C18:0) | H+ + Octadecanoyl-ACP (n-C18:0ACP) + Phosphate => Acyl carrier protein + Octadecanoyl-phosphate (n-C18:0) | cytosol | - | WP_034607688.1 | -
Acyl-phosphate:glycerol-3-phosphate acyltransferase (C18:0) | Glycerol 3-phosphate + Octadecanoyl-phosphate (n-C18:0) => 1-octadecanoyl-sn-glycerol 3-phosphate + H+ + Phosphate | cytosol | - | WP_027193217.1 | -
1-octadecanoyl-sn-glycerol 3-phosphate O-acyltransferase (n-C18:0) | 1-octadecanoyl-sn-glycerol 3-phosphate + Octadecanoyl-ACP (n-C18:0ACP) => Acyl carrier protein + 1,2-dioctadecanoyl-sn-glycerol 3-phosphate | cytosol | 2.3.1.51 | WP_081696961.1 | -
CDP-diacylglycerol synthetase (n-C18:0) | CTP + H+ + 1,2-dioctadecanoyl-sn-glycerol 3-phosphate => CDP-1,2-dioctadecanoylglycerol + Diphosphate | cytosol | 2.7.7.41 | WP_021762213.1 or WP_081696884.1 | -
Phosphatidylglycerol synthase (n-C18:0) | CDP-1,2-dioctadecanoylglycerol + Glycerol 3-phosphate => CMP + H+ + Phosphatidylglycerophosphate (dioctadecanoyl, n-C18:0) | cytosol | 2.7.8.5 | WP_027193107.1 | -
Phosphatidylglycerol phosphate phosphatase (n-C18:0) | H2O + Phosphatidylglycerophosphate (dioctadecanoyl, n-C18:0) => Phosphatidylglycerol (dioctadecanoyl, n-C18:0) + Phosphate | cytosol | 3.1.3.27 | WP_051286381.1 | -
Phosphatidylserine syntase (n-C18:0) | CDP-1,2-dioctadecanoylglycerol + L-Serine => CMP + H+ + Phosphatidylserine (dioctadecanoyl, n-C18:0) | cytosol | 2.7.8.8 | WP_051286663.1 | -
Phosphatidylserine decarboxylase (n-C18:0) | H+ + Phosphatidylserine (dioctadecanoyl, n-C18:0) => CO2 + Phosphatidylethanolamine (dioctadecanoyl, n-C18:0) | cytosol | 4.1.1.65 | WP_021761986.1 | -
Phosphatidate phosphatase (n-C18:0) | H2O + 1,2-dioctadecanoyl-sn-glycerol 3-phosphate => 1,2-Diacyl-sn-glycerol (dioctadecanoyl, n-C18:0) + Phosphate | cytosol | - | - | -
Diacylglycerol kinase (n-C18:0) | 1,2-Diacyl-sn-glycerol (dioctadecanoyl, n-C18:0) + ATP => ADP + H+ + 1,2-dioctadecanoyl-sn-glycerol 3-phosphate | cytosol | - | WP_051286639.1 | -
Acylphosphatase (C18:0) | H2O + Octadecanoyl-phosphate (n-C18:0) => 2 H+ + Octadecanoate (n-C18:0) + Phosphate | cytosol | - | WP_021760552.1 | -
2-acyl-glycerophospho-ethanolamine acyltransferase (n-C18:0) | 2-Acyl-sn-glycero-3-phosphoethanolamine (n-C18:0) + ATP + Octadecanoate (n-C18:0) => AMP + Phosphatidylethanolamine (dioctadecanoyl, n-C18:0) + Diphosphate | cytosol | 2.3.1.40 | WP_021761208.1 | -
Acyl-(acyl carrier protein):phosphate acyltransferase (C18:1) | H+ + Cis-octadec-11-enoyl-[acyl-carrier protein] (n-C18:1) + Phosphate => Acyl carrier protein + Octadecanoyl-phosphate (n-C18:1) | cytosol | - | WP_034607688.1 | -
Acyl-phosphate:glycerol-3-phosphate acyltransferase (C18:1) | Glycerol 3-phosphate + Octadecanoyl-phosphate (n-C18:1) => 1-octadec-11-enoyl-sn-glycerol 3-phosphate + H+ + Phosphate | cytosol | - | WP_027193217.1 | -
1-octadec-7-enoyl-sn-glycerol 3-phosphate O-acyltransferase (n-C18:1) | 1-octadec-11-enoyl-sn-glycerol 3-phosphate + Cis-octadec-11-enoyl-[acyl-carrier protein] (n-C18:1) => Acyl carrier protein + 1,2-dioctadec-11-enoyl-sn-glycerol 3-phosphate | cytosol | 2.3.1.51 | WP_081696961.1 | -
CDP-diacylglycerol synthetase (n-C18:1) | CTP + H+ + 1,2-dioctadec-11-enoyl-sn-glycerol 3-phosphate => CDP-1,2-dioctadec-11-enoylglycerol + Diphosphate | cytosol | 2.7.7.41 | WP_021762213.1 or WP_081696884.1 | -
Phosphatidylglycerol synthase (n-C18:1) | CDP-1,2-dioctadec-11-enoylglycerol + Glycerol 3-phosphate => CMP + H+ + Phosphatidylglycerophosphate (dioctadec-11-enoyl, n-C18:1) | cytosol | 2.7.8.5 | WP_027193107.1 | -
Phosphatidylglycerol phosphate phosphatase (n-C18:1) | H2O + Phosphatidylglycerophosphate (dioctadec-11-enoyl, n-C18:1) => Phosphatidylglycerol (dioctadec-11-enoyl, n-C18:1) + Phosphate | cytosol | 3.1.3.27 | WP_051286381.1 | -
Phosphatidylserine syntase (n-C18:1) | CDP-1,2-dioctadec-11-enoylglycerol + L-Serine => CMP + H+ + Phosphatidylserine (dioctadec-11-enoyl, n-C18:1) | cytosol | 2.7.8.8 | WP_051286663.1 | -
Phosphatidylserine decarboxylase (n-C18:1) | H+ + Phosphatidylserine (dioctadec-11-enoyl, n-C18:1) => CO2 + Phosphatidylethanolamine (dioctadec-11-enoyl, n-C18:1) | cytosol | 4.1.1.65 | WP_021761986.1 | -
Phosphatidate phosphatase (n-C18:1) | H2O + 1,2-dioctadec-11-enoyl-sn-glycerol 3-phosphate => 1,2-Diacyl-sn-glycerol (dioctadec-11-enoyl, n-C18:1) + Phosphate | cytosol | - | - | -
Diacylglycerol kinase (n-C18:1) | 1,2-Diacyl-sn-glycerol (dioctadec-11-enoyl, n-C18:1) + ATP => ADP + H+ + 1,2-dioctadec-11-enoyl-sn-glycerol 3-phosphate | cytosol | - | WP_051286639.1 | -
Acylphosphatase (C18:1) | H2O + Octadecanoyl-phosphate (n-C18:1) => 2 H+ + Octadecenoate (n-C18:1) + Phosphate | cytosol | - | WP_021760552.1 | -
Diacylglycerol kinase (n-C12:0) | 1,2-Diacyl-sn-glycerol (didodecanoyl, n-C12:0) + ATP => ADP + H+ + 1,2-didodecanoyl-sn-glycerol 3-phosphate | cytosol | - | WP_051286639.1 | -
Glycerol-3-phosphate dehydrogenase (NAD) | Glycerol 3-phosphate + NAD+ <=> Dihydroxyacetone phosphate + H+ + NADH | cytosol | 1.1.1.94 | WP_021758647.1 or WP_021760033.1 | -
Phosphatidate phosphatase (periplasmic, n-C12:0) | H2O + 1,2-didodecanoyl-sn-glycerol 3-phosphate => 1,2-Diacyl-sn-glycerol (didodecanoyl, n-C12:0) + Phosphate | periplasm | - | - | -
Phosphatidylglycerol phosphate phosphatase (periplasm, n-C14:0) | H2O + Phosphatidylglycerophosphate (didodecanoyl, n-C12:0) => Phosphatidylglycerol (didodecanoyl, n-C12:0) + Phosphate | periplasm | 3.1.3.27 | WP_051286381.1 | -
Phospholipase A2 (phosphatidylglycerol, n-C12:0) (periplasm) | H2O + Phosphatidylglycerol (didodecanoyl, n-C12:0) => 1-Acyl-sn-glycero-3-phosphoglycerol (n-C12:0) + Dodecanoate (n-C12:0) + H+ | periplasm | - | - | -
Lysophospholipase L1 (2-acylglycerophosphoglycerol, n-C12:0) (periplasm) | 1-Acyl-sn-glycero-3-phosphoglycerol (n-C12:0) + H2O => Dodecanoate (n-C12:0) + Glycerophosphoglycerol + H+ | periplasm | - | WP_081696896.1 | -
Glycerophosphodiester phosphodiesterase (Glycerophosphoglycerol) | Glycerophosphoglycerol + H2O => Glycerol + Glycerol 3-phosphate + H+ | periplasm | 3.1.4.46 | - | -
Phosphatidylglycerol phosphate phosphatase (periplasm, n-C14:0) | H2O + Phosphatidylglycerophosphate (ditetradecanoyl, n-C14:0) => Phosphatidylglycerol (ditetradecanoyl, n-C14:0) + Phosphate | periplasm | - | - | -
Phospholipase A1 (phosphatidylglycerol, n-C14:0) (periplasm) | H2O + Phosphatidylglycerol (ditetradecanoyl, n-C14:0) => 2-Acyl-sn-glycero-3-phosphoglycerol (n-C14:0) + H+ + Tetradecanoate (n-C14:0) | periplasm | - | - | -
Phospholipase A2 (phosphatidylglycerol, n-C14:0) (periplasm) | H2O + Phosphatidylglycerol (ditetradecanoyl, n-C14:0) => 1-Acyl-sn-glycero-3-phosphoglycerol (n-C14:0) + H+ + Tetradecanoate (n-C14:0) | periplasm | - | - | -
Lysophospholipase L1 (2-acylglycerophosphoglycerol, n-C14:0) (periplasm) | 1-Acyl-sn-glycero-3-phosphoglycerol (n-C14:0) + H2O => Glycerophosphoglycerol + H+ + Tetradecanoate (n-C14:0) | periplasm | - | WP_081696896.1 | -
Phosphatidylglycerol phosphate phosphatase (periplasm, n-C14:1) | H2O + Phosphatidylglycerophosphate (ditetradec-7-enoyl, n-C14:1) => Phosphatidylglycerol (ditetradec-7-enoyl, n-C14:1) + Phosphate | periplasm | - | - | -
Phospholipase A1 (phosphatidylglycerol, n-C14:1) (periplasm) | H2O + Phosphatidylglycerol (ditetradec-7-enoyl, n-C14:1) => 2-Acyl-sn-glycero-3-phosphoglycerol (n-C14:1) + H+ + Tetradecenoate (n-C14:1) | periplasm | - | - | -
Phospholipase A2 (phosphatidylglycerol, n-C14:1) (periplasm) | H2O + Phosphatidylglycerol (ditetradec-7-enoyl, n-C14:1) => 1-Acyl-sn-glycero-3-phosphoglycerol (n-C14:1) + H+ + Tetradecenoate (n-C14:1) | periplasm | - | - | -
Lysophospholipase L1 (2-acylglycerophosphoglycerol, n-C14:1) (periplasm) | 1-Acyl-sn-glycero-3-phosphoglycerol (n-C14:1) + H2O => Glycerophosphoglycerol + H+ + Tetradecenoate (n-C14:1) | periplasm | - | WP_081696896.1 | -
Phosphatidylglycerol phosphate phosphatase (periplasm, n-C16:0) | H2O + Phosphatidylglycerophosphate (dihexadecanoyl, n-C16:0) => Phosphatidylglycerol (dihexadecanoyl, n-C16:0) + Phosphate | periplasm | 3.1.3.27 | WP_051286381.1 | -
Phospholipase A2 (phosphatidylglycerol, n-C16:0) (periplasm) | H2O + Phosphatidylglycerol (dihexadecanoyl, n-C16:0) => 1-Acyl-sn-glycero-3-phosphoglycerol (n-C16:0) + H+ + Hexadecanoate (n-C16:0) | periplasm | - | - | -
Lysophospholipase L1 (2-acylglycerophosphoglycerol, n-C16:0) (periplasm) | 1-Acyl-sn-glycero-3-phosphoglycerol (n-C16:0) + H2O => Glycerophosphoglycerol + H+ + Hexadecanoate (n-C16:0) | periplasm | - | WP_081696896.1 | -
Phosphatidylglycerol phosphate phosphatase (periplasm, n-C16:1) | H2O + Phosphatidylglycerophosphate (dihexadec-9-enoyl, n-C16:1) => Phosphatidylglycerol (dihexadec-9-enoyl, n-C16:1) + Phosphate | periplasm | 3.1.3.27 | WP_051286381.1 | -
Phospholipase A2 (phosphatidylglycerol, n-C16:1) (periplasm) | H2O + Phosphatidylglycerol (dihexadec-9-enoyl, n-C16:1) => 1-Acyl-sn-glycero-3-phosphoglycerol (n-C16:1) + H+ + Hexadecenoate (n-C16:1) | periplasm | - | - | -
Lysophospholipase L1 (2-acylglycerophosphoglycerol, n-C16:1) (periplasm) | 1-Acyl-sn-glycero-3-phosphoglycerol (n-C16:1) + H2O => Glycerophosphoglycerol + H+ + Hexadecenoate (n-C16:1) | periplasm | - | WP_081696896.1 | -
Phosphatidylglycerol phosphate phosphatase (periplasm, n-C18:0) | H2O + Phosphatidylglycerophosphate (dioctadecanoyl, n-C18:0) => Phosphatidylglycerol (dioctadecanoyl, n-C18:0) + Phosphate | periplasm | 3.1.3.27 | WP_051286381.1 | -
Phospholipase A2 (phosphatidylglycerol, n-C18:0) (periplasm) | H2O + Phosphatidylglycerol (dioctadecanoyl, n-C18:0) => 1-Acyl-sn-glycero-3-phosphoglycerol (n-C18:0) + H+ + Octadecanoate (n-C18:0) | periplasm | - | - | -
Lysophospholipase L1 (2-acylglycerophosphoglycerol, n-C18:0) (periplasm) | 1-Acyl-sn-glycero-3-phosphoglycerol (n-C18:0) + H2O => Glycerophosphoglycerol + H+ + Octadecanoate (n-C18:0) | periplasm | - | WP_081696896.1 | -
Phosphatidylglycerol phosphate phosphatase (periplasm, n-C18:1) | H2O + Phosphatidylglycerophosphate (dioctadec-11-enoyl, n-C18:1) => Phosphatidylglycerol (dioctadec-11-enoyl, n-C18:1) + Phosphate | periplasm | 3.1.3.27 | WP_051286381.1 | -
Phospholipase A2 (phosphatidylglycerol, n-C18:1) (periplasm) | H2O + Phosphatidylglycerol (dioctadec-11-enoyl, n-C18:1) => 1-Acyl-sn-glycero-3-phosphoglycerol (n-C18:1) + H+ + Octadecenoate (n-C18:1) | periplasm | - | - | -
Lysophospholipase L1 (2-acylglycerophosphoglycerol, n-C18:1) (periplasm) | 1-Acyl-sn-glycero-3-phosphoglycerol (n-C18:1) + H2O => Glycerophosphoglycerol + H+ + Octadecenoate (n-C18:1) | periplasm | - | WP_081696896.1 | -
Phospholipase A2 (phosphatidate, n-C12:0) (periplasm) | H2O + 1,2-didodecanoyl-sn-glycerol 3-phosphate => 1-dodecanoyl-sn-glycerol 3-phosphate + Dodecanoate (n-C12:0) + H+ | periplasm | 3.1.1.4 | - | -
Lysophospholipase L1 (2-acylglycerophosphotidate, n-C12:0) (periplasm) | 1-dodecanoyl-sn-glycerol 3-phosphate + H2O => Dodecanoate (n-C12:0) + Glycerol 3-phosphate + H+ | periplasm | 3.1.1.5 | WP_081696896.1 | -
Phospholipase A2 (phosphatidate, n-C14:0) (periplasm) | H2O + 1,2-ditetradecanoyl-sn-glycerol 3-phosphate => 1-tetradecanoyl-sn-glycerol 3-phosphate + H+ + Tetradecanoate (n-C14:0) | periplasm | 3.1.1.4 | - | -
Lysophospholipase L1 (2-acylglycerophosphotidate, n-C14:0) (periplasm) | 1-tetradecanoyl-sn-glycerol 3-phosphate + H2O => Glycerol 3-phosphate + H+ + Tetradecanoate (n-C14:0) | periplasm | 3.1.1.5 | WP_081696896.1 | -
Phospholipase A2 (phosphatidate, n-C14:1) (periplasm) | H2O + 1,2-ditetradec-7-enoyl-sn-glycerol 3-phosphate => 1-tetradec-7-enoyl-sn-glycerol 3-phosphate + H+ + Tetradecenoate (n-C14:1) | periplasm | 3.1.1.4 | - | -
Lysophospholipase L1 (2-acylglycerophosphotidate, n-C14:1) (periplasm) | 1-tetradec-7-enoyl-sn-glycerol 3-phosphate + H2O => Glycerol 3-phosphate + H+ + Tetradecenoate (n-C14:1) | periplasm | 3.1.1.5 | WP_081696896.1 | -
Phospholipase A2 (phosphatidate, n-C16:0) (periplasm) | H2O + 1,2-dihexadecanoyl-sn-glycerol 3-phosphate => 1-hexadecanoyl-sn-glycerol 3-phosphate + H+ + Hexadecanoate (n-C16:0) | periplasm | 3.1.1.4 | - | -
Lysophospholipase L1 (2-acylglycerophosphotidate, n-C16:0) (periplasm) | 1-hexadecanoyl-sn-glycerol 3-phosphate + H2O => Glycerol 3-phosphate + H+ + Hexadecanoate (n-C16:0) | periplasm | 3.1.1.5 | WP_081696896.1 | -
Phospholipase A2 (phosphatidate, n-C16:1) (periplasm) | H2O + 1,2-dihexadec-9-enoyl-sn-glycerol 3-phosphate => 1-hexadec-9-enoyl-sn-glycerol 3-phosphate + H+ + Hexadecenoate (n-C16:1) | periplasm | - | - | -
Lysophospholipase L1 (2-acylglycerophosphotidate, n-C16:1) (periplasm) | 1-hexadec-9-enoyl-sn-glycerol 3-phosphate + H2O => Glycerol 3-phosphate + H+ + Hexadecenoate (n-C16:1) | periplasm | - | WP_081696896.1 | -
Phospholipase A2 (phosphatidate, n-C18:0) (periplasm) | H2O + 1,2-dioctadecanoyl-sn-glycerol 3-phosphate => 1-octadecanoyl-sn-glycerol 3-phosphate + H+ + Octadecanoate (n-C18:0) | periplasm | 3.1.1.4 | - | -
Lysophospholipase L1 (2-acylglycerophosphotidate, n-C18:0) (periplasm) | 1-octadecanoyl-sn-glycerol 3-phosphate + H2O => Glycerol 3-phosphate + H+ + Octadecanoate (n-C18:0) | periplasm | 3.1.1.5 | WP_081696896.1 | -
Phospholipase A2 (phosphatidate, n-C18:1) (periplasm) | H2O + 1,2-dioctadec-11-enoyl-sn-glycerol 3-phosphate => 1-octadec-11-enoyl-sn-glycerol 3-phosphate + H+ + Octadecenoate (n-C18:1) | periplasm | - | - | -
Lysophospholipase L1 (2-acylglycerophosphotidate, n-C18:1) (periplasm) | 1-octadec-11-enoyl-sn-glycerol 3-phosphate + H2O => Glycerol 3-phosphate + H+ + Octadecenoate (n-C18:1) | periplasm | - | WP_081696896.1 | -
Phospholipase A2 (phosphatidylethanolamine, n-C12:0) (periplasm) | H2O + Phosphatidylethanolamine (didodecanoyl, n-C12:0) => 1-Acyl-sn-glycero-3-phosphoethanolamine (n-C12:0) + Dodecanoate (n-C12:0) + H+ | periplasm | - | - | -
Lysophospholipase L1 (2-acylglycerophosphoethanolamine, n-C12:0) (periplasm) | 1-Acyl-sn-glycero-3-phosphoethanolamine (n-C12:0) + H2O => Dodecanoate (n-C12:0) + Sn-Glycero-3-phosphoethanolamine + H+ | periplasm | - | WP_081696896.1 | -
Phospholipase A2 (phosphatidylethanolamine, n-C14:0) (periplasm) | H2O + Phosphatidylethanolamine (ditetradecanoyl, n-C14:0) => 1-Acyl-sn-glycero-3-phosphoethanolamine (n-C14:0) + H+ + Tetradecanoate (n-C14:0) | periplasm | - | - | -
Lysophospholipase L1 (2-acylglycerophosphoethanolamine, n-C14:0) (periplasm) | 1-Acyl-sn-glycero-3-phosphoethanolamine (n-C14:0) + H2O => Sn-Glycero-3-phosphoethanolamine + H+ + Tetradecanoate (n-C14:0) | periplasm | - | WP_081696896.1 | -
Phospholipase A2 (phosphatidylethanolamine, n-C14:1) (periplasm) | H2O + Phosphatidylethanolamine (ditetradec-7-enoyl, n-C14:1) => 1-Acyl-sn-glycero-3-phosphoethanolamine (n-C14:1) + H+ + Tetradecenoate (n-C14:1) | periplasm | - | - | -
Lysophospholipase L1 (2-acylglycerophosphoethanolamine, n-C14:1) (periplasm) | 1-Acyl-sn-glycero-3-phosphoethanolamine (n-C14:1) + H2O => Sn-Glycero-3-phosphoethanolamine + H+ + Tetradecenoate (n-C14:1) | periplasm | - | WP_081696896.1 | -
Phospholipase A2 (phosphatidylethanolamine, n-C16:0) (periplasm) | H2O + Phosphatidylethanolamine (dihexadecanoyl, n-C16:0) => 1-Acyl-sn-glycero-3-phosphoethanolamine (n-C16:0) + H+ + Hexadecanoate (n-C16:0) | periplasm | - | - | -
Lysophospholipase L1 (2-acylglycerophosphoethanolamine, n-C16:0) (periplasm) | 1-Acyl-sn-glycero-3-phosphoethanolamine (n-C16:0) + H2O => Sn-Glycero-3-phosphoethanolamine + H+ + Hexadecanoate (n-C16:0) | periplasm | - | WP_081696896.1 | -
Phospholipase A2 (phosphatidylethanolamine, n-C16:1) (periplasm) | H2O + Phosphatidylethanolamine (dihexadec-9enoyl, n-C16:1) => 1-Acyl-sn-glycero-3-phosphoethanolamine (n-C16:1) + H+ + Hexadecenoate (n-C16:1) | periplasm | - | - | -
Lysophospholipase L1 (2-acylglycerophosphoethanolamine, n-C16:1) (periplasm) | 1-Acyl-sn-glycero-3-phosphoethanolamine (n-C16:1) + H2O => Sn-Glycero-3-phosphoethanolamine + H+ + Hexadecenoate (n-C16:1) | periplasm | - | WP_081696896.1 | -
Phospholipase A2 (phosphatidylethanolamine, n-C18:0) (periplasm) | H2O + Phosphatidylethanolamine (dioctadecanoyl, n-C18:0) => 1-Acyl-sn-glycero-3-phosphoethanolamine (n-C18:0) + H+ + Octadecanoate (n-C18:0) | periplasm | - | - | -
Lysophospholipase L1 (2-acylglycerophosphoethanolamine, n-C18:0) (periplasm) | 1-Acyl-sn-glycero-3-phosphoethanolamine (n-C18:0) + H2O => Sn-Glycero-3-phosphoethanolamine + H+ + Octadecanoate (n-C18:0) | periplasm | - | WP_081696896.1 | -
Phospholipase A2 (phosphatidylethanolamine, n-C18:1) (periplasm) | H2O + Phosphatidylethanolamine (dioctadec-11-enoyl, n-C18:1) => 1-Acyl-sn-glycero-3-phosphoethanolamine (n-C18:1) + H+ + Octadecenoate (n-C18:1) | periplasm | - | - | -
Lysophospholipase L1 (2-acylglycerophosphoethanolamine, n-C18:1) (periplasm) | 1-Acyl-sn-glycero-3-phosphoethanolamine (n-C18:1) + H2O => Sn-Glycero-3-phosphoethanolamine + H+ + Octadecenoate (n-C18:1) | periplasm | - | WP_081696896.1 | -

Genes: WP_021761208.1, WP_034607688.1, WP_081696961.1, WP_027193217.1, WP_021760552.1, WP_051286639.1, WP_021762213.1, WP_081696884.1, WP_021758647.1, WP_021760033.1, WP_081696896.1, WP_051286381.1, WP_027193107.1, WP_021761986.1, WP_051286663.1